Fatty acid biosynthesis in Thermosinus carboxydivorans Nor1

Class: Lipid metabolism. Proteins placed by automatic annotation (unreviewed entries).

Member: beta-ketoacyl-[acyl-carrier-protein] synthase III (EC 2.3.1.180); branched-chain beta-ketoacyl-[acyl-carrier-protein] synthase (EC 2.3.1.300). Genes: fabH (TcarDRAFT_2187, A1HN89)
  malonyl-[ACP] + acetyl-CoA + H(+) = 3-oxobutanoyl-[ACP] + CO2 + CoA [RHEA:12080]
  2-methylpropanoyl-CoA + malonyl-[ACP] + H(+) = 4-methyl-3-oxopentanoyl-[ACP] + CO2 + CoA [RHEA:42268]
  3-methylbutanoyl-CoA + malonyl-[ACP] + H(+) = 5-methyl-3-oxohexanoyl-[ACP] + CO2 + CoA [RHEA:42272]
  (2S)-2-methylbutanoyl-CoA + malonyl-[ACP] + H(+) = (4S)-4-methyl-3-oxohexanoyl-[ACP] + CO2 + CoA [RHEA:42276]
Member: 3-oxoacyl-[acyl-carrier-protein] reductase (EC 1.1.1.100). Genes: TcarDRAFT_2184 (A1HN86)
  a (3R)-hydroxyacyl-[ACP] + NADP(+) = a 3-oxoacyl-[ACP] + NADPH + H(+) [RHEA:17397]
Member: beta-ketoacyl-[acyl-carrier-protein] synthase I (EC 2.3.1.41); beta-ketoacyl-[acyl-carrier-protein] synthase II (EC 2.3.1.179). Genes: TcarDRAFT_2181 (A1HN83)
  a fatty acyl-[ACP] + malonyl-[ACP] + H(+) = a 3-oxoacyl-[ACP] + holo-[ACP] + CO2 [RHEA:22836]
  (9Z)-hexadecenoyl-[ACP] + malonyl-[ACP] + H(+) = 3-oxo-(11Z)-octadecenoyl-[ACP] + holo-[ACP] + CO2 [RHEA:55040]
Other members. Genes: acpP (TcarDRAFT_2183, A1HN85)
